L-kynurenine degradation in Luteimonas wenzhouensis

Class: Amino-acid degradation. Proteins placed by automatic annotation (unreviewed entries).

Sub-pathway: L-alanine and anthranilate from L-kynurenine
Step 1 of 1: kynureninase (EC 3.7.1.3). Genes: kynU (FQY79_00810, A0A5C5U7A9)
  3-hydroxy-L-kynurenine + H2O = 3-hydroxyanthranilate + L-alanine + H(+) [RHEA:25143]
  L-kynurenine + H2O = anthranilate + L-alanine + H(+) [RHEA:16813]
